SNARE interactions in vesicular transport - Octopus bimaculoides (California two-spot octopus)
KEGG pathway obi04130
Organism: Octopus bimaculoides (California two-spot octopus) (Eukaryotes > Animals > other Protostomes > Mollusks)
Projected from a reference pathway through KEGG orthologs, so not all of it need apply to this organism.
Class: Genetic Information Processing > Folding, sorting and degradation

Interactions and regulation (reference wiring, genes placed by orthology)
Key: -> activation, -| inhibition, => induced expression, =| repressed expression, --- binding, -+- dissociation, ..> indirect effect, -/- lost interaction, ... state change.
106882448 [VAMP1] -> 106880788 [STX1A]
106883789 [VAMP4]/106883591 [VAMP4] -> 106880788 [STX1A]
106883789 [VAMP4]/106883591 [VAMP4] -> the complex of 106884338 [STX16] + 106879764 [STX6] + 106868588 [VTI1]/106881100 [VTI1]
106873403 [YKT6] -> the complex of 106868588 [VTI1]/106881100 [VTI1] + 106882443 [STX8] + 106873344 [STX7]/106876146 [STX7]
106869910 [BET1]/106876735 [BET1] -> the complex of 106881996 [SEC22] + 106875135 [GOSR2] + 106868264 [STX5]/106878240 [STX5]
106881996 [SEC22] -> the complex of 106870947 [SEC20] + 106875434 [USE1] + 106868551 [STX18]

Genes
106880788: syntaxin isoform X1 [K04560]
106873344: syntaxin-7 isoform X1 [K08488]
106876146: syntaxin-7 isoform X1 [K08488]
106884338: syntaxin-16 [K08489]
106868264: syntaxin-5 isoform X2 [K08490]
106878240: syntaxin-5 [K08490]
106873041: syntaxin-17 [K08491]
106868551: syntaxin-18 [K08492]
106868588: vesicle transport through interaction with t-SNAREs homolog 1B [K08493]
106881100: vesicle transport through interaction with t-SNAREs homolog 1A isoform X1 [K08493]
106869065: Golgi SNAP receptor complex member 1 isoform X1 [K08495]
106875135: Golgi SNAP receptor complex member 2 [K08496]
106870947: vesicle transport protein SEC20 [K08497]
106879764: syntaxin-6 isoform X1 [K08498]
106882443: syntaxin-8 [K08501]
106869910: BET1 homolog [K08504]
106876735: BET1-like protein isoform X1 [K08504]
106875434: vesicle transport protein USE1 [K08507]
106880272: synaptosomal-associated protein 29 [K08509]
106882448: synaptobrevin isoform X1 [K08510]
106883789: vesicle-associated membrane protein 4 [K08513]
106883591: synaptobrevin-1 [K08513]
106882038: uncharacterized protein LOC106882038 [K08515]
106873403: synaptobrevin homolog YKT6 isoform X3 [K08516]
106881996: vesicle-trafficking protein SEC22b [K08517]
